Organism: Ceratophyllum demersum
Source: MapMan bin assignment (PLAZA 5.0)

Catalytic component CDKC-1/CTK1 (3):
CDE10G0040, CDE04G3298, CDE10G0652

T-class cyclin regulatory component (1):
CDE01G0628

MapMan bin: RNA biosynthesis > RNA polymerase II-dependent transcription > RNA polymerase-II phosphorylation/dephosphorylation > CTDK-I protein kinase complex
Identifier: 15.3.2.1
Parent bin: RNA biosynthesis > RNA polymerase II-dependent transcription > RNA polymerase-II phosphorylation/dephosphorylation
Child terms with annotated genes: RNA biosynthesis > RNA polymerase II-dependent transcription > RNA polymerase-II phosphorylation/dephosphorylation > CTDK-I protein kinase complex > catalytic component CDKC-1/CTK1 (3); RNA biosynthesis > RNA polymerase II-dependent transcription > RNA polymerase-II phosphorylation/dephosphorylation > CTDK-I protein kinase complex > T-class cyclin regulatory component (1)
